protein > co-chaperones;protein > folding > chaperones and co-chaperones > co-chaperones;protein > folding
Chlamydomonas reinhardtii, MapMan bin assignment (MapMan 3, JGI v5.5)

Parent bin: protein > co-chaperones;protein > folding > chaperones and co-chaperones > co-chaperones;protein

Genes assigned to this bin (6):
CHLRE_02g108800v5, CHLRE_07g341600v5, CHLRE_08g358562v5, CHLRE_08g370450v5, CHLRE_12g505850v5, CHLRE_14g632000v5
